A KEGG organism pathway
Organism: Yersinia ruckeri YRB (Prokaryotes > Bacteria > Enterobacteria > Yersinia)
Projected from a reference pathway through KEGG orthologs, so not all of it need apply to this organism.

[Interactions and regulation (reference wiring, genes placed by orthology)]
Orthophosphate is linked to phoR (relation type not given).
phoR activates phoB by phosphorylation.
Nitrate/Nitrite is linked to BD65_116 [narX] (relation type not given).
Magnesium cation is linked to BD65_82 [phoQ] (relation type not given).
BD65_82 [phoQ] activates phoP by phosphorylation.
Polymyxin B is linked to BD65_82 [phoQ] (relation type not given).
Potassium cation is linked to BD65_2144 [envZ] (relation type not given).
BD65_2144 [envZ] activates ompR by phosphorylation.
ompR induces expression of ompC and BD65_3265 [ompF].
D-Glucose 6-phosphate is linked to BD65_2072 [uhpC]/BD65_747 [uhpC] (relation type not given).
BD65_2072 [uhpC]/BD65_747 [uhpC] activates BD65_2071 [uhpB].
BD65_2071 [uhpB] activates uhpA by phosphorylation.
L-Fucose is linked to BD65_746 [fusK] (relation type not given).
BD65_746 [fusK] activates BD65_745 [fusR] by phosphorylation.
BD65_371 [rstB] activates BD65_370 [rstA] by phosphorylation.
cpxA activates cpxR by phosphorylation.
cpxR induces expression of BD65_2614 [degP] and BD65_1472 [mzrA].
BD65_1472 [mzrA] activates BD65_2144 [envZ].
D-Glucose is linked to the complex of BD65_812 [rcsC] + BD65_1165 [rcsF] (relation type not given).
The complex of BD65_812 [rcsC] + BD65_1165 [rcsF] activates BD65_810 [rcsD] by phosphorylation.
BD65_810 [rcsD] activates rcsB by phosphorylation.
csrA induces expression of BD65_2615 [barA].
BD65_2615 [barA] activates uvrY by phosphorylation.
Fe3+ is linked to BD65_2341 [basS] (relation type not given).
BD65_2341 [basS] activates BD65_2342 [basR] by phosphorylation.
BD65_2342 [basR] induces expression of BD65_481 [arnB].
BD65_1015 [baeS] activates BD65_1016 [baeR] by phosphorylation.
BD65_1016 [baeR] induces expression of BD65_1014 [mdtD] and BD65_975 [acrD].
BD65_1016 [baeR] represses expression of BD65_1011 [mdtA], BD65_1012 [mdtB] and BD65_1013 [mdtC].
Potassium cation activates BD65_3011 [kdpD].
BD65_3011 [kdpD] activates kdpE by phosphorylation.
kdpE induces expression of kdpA, kdpB and kdpC.
Ubiquinone/Menaquinone/2-Demethylmenaquinone inhibits BD65_1487 [arcB].
BD65_1487 [arcB] activates BD65_2491 [arcA] by phosphorylation.
BD65_2866 [tctE] activates BD65_2865 [tctD] by phosphorylation.
BD65_2865 [tctD] induces expression of BD65_2862 [tctA], BD65_2863 [tctB] and BD65_2864 [tctC].
glnD activates glnB.
glnB activates glnL.
glnL activates ntrC by phosphorylation.
ntrC induces expression of glnA.
Nitrogen is linked to glnL (relation type not given).
pgtC activates pgtB.
pgtB activates pgtA by phosphorylation.
pgtA induces expression of BD65_2817 [pgtP].
BD65_1068 [glrK] activates the complex of BD65_1066 [glrR] + rpoN by phosphorylation.
The complex of BD65_715 [cheA] + BD65_640 [tsr] group (BD65_640 [tsr], BD65_713 [tsr], BD65_2047 [tar], BD65_722 [trg], BD65_712 [tap], BD65_2005 [mcp], BD65_3004 [mcp]) + BD65_714 [cheW] activates cheY and BD65_710 [cheB] by phosphorylation.
BD65_710 [cheB] inhibits BD65_640 [tsr] group by demethylation.
cheR activates BD65_640 [tsr] group by methylation.
Citrate is linked to dpiB (relation type not given).
dpiB activates dpiA by phosphorylation.
dpiA induces expression of citC, citD, citE, citF, citX, citG and citT.
Fumarate is linked to dcuS (relation type not given).
dcuS activates dcuR by phosphorylation.
dcuR induces expression of BD65_2729 [dcuB].
Pyruvate activates BD65_2116 [btsS].
BD65_2116 [btsS] activates BD65_2730 [btsR] by phosphorylation.
Pyruvate activates BD65_922 [pyrS].
BD65_922 [pyrS] activates ypdB by phosphorylation.
ypdB induces expression of BD65_924 [oxlT].
flgM inhibits fliA.

[Genes]
phoR (BD65_2791): phosphate regulon sensor kinase PhoR [K07636; EC 2.7.13.3]
phoB (BD65_2790): phosphate regulon transcriptional regulatory protein PhoB [K07657]
pstS (BD65_1996): phosphate ABC transporter, phosphate-binding protein PstS [K02040]
pstS (BD65_2792): phosphate ABC transporter, phosphate-binding protein PstS [K02040]
BD65_82: HAMP domain protein [K07637; EC 2.7.13.3]
phoP (BD65_83): transcriptional regulatory protein phoP [K07660]
BD65_2144: HAMP domain protein [K07638; EC 2.7.13.3]
ompR (BD65_2143): transcriptional regulatory protein ompR [K07659]
ompC (BD65_807): outer membrane protein C [K09475]
BD65_3265: gram-negative porin family protein [K09476]
cpxA (BD65_1901): sensor protein CpxA [K07640; EC 2.7.13.3]
cpxR (BD65_1900): transcriptional regulatory protein CpxR [K07662]
BD65_1472: hypothetical protein [K25864]
BD65_371: HAMP domain protein [K07639; EC 2.7.13.3]
BD65_370: response regulator [K07661]
BD65_2614: peptidase Do family protein [K04771; EC 3.4.21.107]
BD65_1015: HAMP domain protein [K07642; EC 2.7.13.3]
BD65_1016: hypothetical protein [K07664]
BD65_1011: efflux transporter, RND family, MFP subunit [K07799]
BD65_1012: acrB/AcrD/AcrF family protein [K07788]
BD65_1013: acrB/AcrD/AcrF family protein [K07789]
BD65_1014: drug resistance MFS transporter, drug:H+ antiporter-2 family protein [K18326]
BD65_975: RND transporter, hydrophobe/amphiphile efflux-1 family protein [K18324]
BD65_2341: HAMP domain protein [K07643; EC 2.7.13.3]
BD65_2342: hypothetical protein [K07771]
BD65_481: beta-eliminating lyase family protein [K07806; EC 2.6.1.87]
BD65_719: flagellar transcriptional activator family protein [K02403]
flhC (BD65_718): flagellar transcriptional regulator FlhC [K02402]
flaA (BD65_665): flagellin [K02406]
flaA (BD65_666): flagellin [K02406]
flaA (BD65_667): flagellin [K02406]
fliA (BD65_664): RNA polymerase sigma factor for flagellar operon [K02405]
motA (BD65_717): flagellar motor stator protein MotA [K02556]
BD65_3011: universal stress family protein [K07646; EC 2.7.13.3]
kdpE (BD65_3010): KDP operon transcriptional regulatory protein kdpE [K07667]
kdpA (BD65_3014): K+-transporting ATPase, A subunit [K01546]
kdpB (BD65_3013): K+-transporting ATPase, B subunit [K01547; EC 7.2.2.6]
kdpC (BD65_3012): K+-transporting ATPase, C subunit [K01548]
BD65_773: cytochrome c554 and c-prime family protein [K03532]
BD65_1487: sensory box protein [K07648; EC 2.7.13.3]
BD65_2491: hypothetical protein [K07773]
BD65_2866: HAMP domain protein [K07649; EC 2.7.13.3]
BD65_2865: hypothetical protein [K07774]
BD65_2862: tripartite tricarboxylate transporter TctA family protein [K07793]
BD65_2863: tripartite tricarboxylate transporter TctB family protein [K07794]
BD65_2864: tripartite tricarboxylate transporter receptor family protein [K07795]
dnaA (BD65_2017): chromosomal replication initiator protein DnaA [K02313]
BD65_2057: D-ala-D-ala dipeptidase family protein [K08641; EC 3.4.13.22]
dpiB (BD65_743): sensor histidine kinase DpiB [K07700; EC 2.7.13.3]
dpiA (BD65_744): transcriptional regulatory protein DpiA [K07702]
citC (BD65_742): [citrate (pro-3S)-lyase] ligase [K01910; EC 6.2.1.22]
citD (BD65_741): citrate lyase acyl carrier protein [K01646]
citE (BD65_740): citrate (pro-3S)-lyase, beta subunit [K01644; EC 4.1.3.34]
citF (BD65_739): citrate lyase, alpha subunit [K01643; EC 2.8.3.10]
citX (BD65_738): holo-ACP synthase CitX [K05964; EC 2.7.7.61]
citG (BD65_737): triphosphoribosyl-dephospho-CoA synthase CitG [K05966; EC 2.4.2.52]
citT (BD65_736): citrate carrier [K09477]
dcuS (BD65_99): sensor protein dcuS [K07701; EC 2.7.13.3]
dcuR (BD65_98): transcriptional regulatory protein dcuR [K07703]
BD65_2729: transporter, anaerobic C4-dicarboxylate uptake family protein [K07792]
BD65_3147: malic enzyme, NAD binding domain protein [K00027; EC 1.1.1.38]
BD65_97: 2-hydroxycarboxylate transporter family protein [K11616]
BD65_2116: histidine kinase family protein [K27882; EC 2.7.13.3]
BD65_2730: response regulator [K27883]
BD65_922: 5TMR of 5TMR-LYT family protein [K27884; EC 2.7.13.3]
ypdB (BD65_923): response regulator [K27885]
BD65_924: major Facilitator Superfamily protein [K08177]
BD65_116: histidine kinase family protein [K07673; EC 2.7.13.3]
BD65_973: bacterial regulatory s, luxR family protein [K07685]
frdA (BD65_2279): fumarate reductase, flavoprotein subunit [K00244; EC 1.3.5.1]
frdB (BD65_2278): fumarate reductase iron-sulfur subunit [K00245; EC 1.3.5.1]
frdC (BD65_2277): fumarate reductase subunit C [K00246]
frdD (BD65_2276): fumarate reductase subunit D [K00247]
BD65_2072: phosphoglycerate transporter family protein [K07783]
BD65_747: major Facilitator Superfamily protein [K07783]
BD65_2071: histidine kinase family protein [K07675; EC 2.7.13.3]
uhpA (BD65_2070): transcriptional regulatory protein uhpA [K07686]
BD65_746: histidine kinase family protein [K20263; EC 2.7.13.3]
BD65_745: bacterial regulatory s, luxR family protein [K20264]
BD65_1165: putative protein rcsF [K06080]
BD65_812: rcsC Alpha-Beta-Loop family protein [K07677; EC 2.7.13.3]
BD65_810: his Kinase A domain protein [K07676; EC 2.7.13.3]
rcsB (BD65_811): rcsB protein [K07687]
BD65_2615: HAMP domain protein [K07678; EC 2.7.13.3]
uvrY (BD65_649): response regulator [K07689]
csrA (BD65_2712): carbon storage regulator [K03563]
BD65_3050: his Kinase A domain protein [K07679; EC 2.7.13.3]
BD65_2654: bacterial regulatory s, luxR family protein [K07688]
BD65_3052: bacterial regulatory s, luxR family protein [K07688]
BD65_2037: spore Coat Protein U domain protein [K27078]
BD65_2040: spore Coat Protein U domain protein [K27078]
BD65_2041: spore Coat Protein U domain protein [K27078]
BD65_1008: hypothetical protein [K07346]
BD65_2007: hypothetical protein [K07346]
BD65_2039: hypothetical protein [K07346]
BD65_2271: hypothetical protein [K07346]
BD65_1009: hypothetical protein [K07347]
BD65_2008: hypothetical protein [K07347]
BD65_2038: outer membrane usher family protein [K07347]
BD65_269: hypothetical protein [K07347]
BD65_1356: SAF domain protein [K02279]
BD65_1357: bacterial type II and III secretion system family protein [K02280]
BD65_1359: cobQ/CobB/MinD/ParA nucleotide binding domain protein [K02282]
BD65_1360: ATP synthase alpha/beta family, nucleotide-binding domain protein [K02283; EC 7.4.2.8]
BD65_1361: type II secretion system (T2SS), F family protein [K12510]
BD65_1362: type II secretion system (T2SS), F family protein [K12511]
glnD (BD65_1197): protein-P-II uridylyltransferase [K00990; EC 2.7.7.59]
glnB (BD65_1064): nitrogen regulatory protein P-II [K04751]
glnL (BD65_1951): nitrogen regulation protein NR [K07708; EC 2.7.13.3]
ntrC (BD65_1952): nitrogen regulation protein NR [K07712]
glnA (BD65_1950): glutamine synthetase, type I [K01915; EC 6.3.1.2]
pgtC (BD65_2816): phosphoglycerate transport regulatory protein pgtC [K08478]
pgtB (BD65_2815): phosphoglycerate transport system sensor protein pgtB [K08475; EC 2.7.13.3]
pgtA (BD65_2814): transport activator [K08476]
BD65_2817: phosphoglycerate transporter family protein [K11382]
dctA (BD65_2089): aerobic C4-dicarboxylate transport protein [K11103]
rpoN (BD65_1515): RNA polymerase sigma-54 factor [K03092]
BD65_1068: HAMP domain protein [K07711; EC 2.7.13.3]
BD65_1066: AAA domain family protein [K07715]
cheR (BD65_711): chemotaxis protein methyltransferase [K00575; EC 2.1.1.80]
BD65_2005: methyl-accepting chemotaxis (MCP) signaling domain protein [K03406]
BD65_3004: methyl-accepting chemotaxis (MCP) signaling domain protein [K03406]
BD65_640: methyl-accepting chemotaxis (MCP) signaling domain protein [K05874]
BD65_713: hypothetical protein [K05874]
BD65_2047: methyl-accepting chemotaxis (MCP) signaling domain protein [K05875]
BD65_722: hypothetical protein [K05876]
BD65_712: hypothetical protein [K05877]
BD65_714: cheW-like domain protein [K03408]
BD65_715: signal transducing histidine kinase, homodimeric domain protein [K03407; EC 2.7.13.3]
cheY (BD65_709): chemotaxis protein CheY [K03413]
BD65_710: cheB methylesterase family protein [K03412; EC 3.1.1.61, 3.5.1.44]
BD65_2974: ABC transporter family protein [K10004; EC 7.4.2.1]
BD65_2975: amino ABC transporter, permease, 3-TM region, His/Glu/Gln/Arg/opine family domain protein [K10002]
BD65_2976: amino ABC transporter, permease, 3-TM region, His/Glu/Gln/Arg/opine family domain protein [K10003]
BD65_2977: bacterial extracellular solute-binding s, 3 family protein [K10001]
BD65_2178: bacterial regulatory s, crp family protein [K10914]
BD65_1932: enoyl-CoA hydratase/isomerase family protein [K13816]
glsA (BD65_1318): glutaminase A [K01425; EC 3.5.1.2]
glsA (BD65_624): glutaminase A [K01425; EC 3.5.1.2]
BD65_119: bacterial Cytochrome Ubiquinol Oxidase family protein [K00425; EC 7.1.1.7]
cydA (BD65_3036): cytochrome d ubiquinol oxidase subunit 1 [K00425; EC 7.1.1.7]
cydB (BD65_118): cytochrome d ubiquinol oxidase, subunit II [K00426; EC 7.1.1.7]
cydB (BD65_3037): cytochrome d ubiquinol oxidase, subunit II [K00426; EC 7.1.1.7]
BD65_3038: cyd operon protein YbgT [K00424; EC 7.1.1.7]
BD65_1386: type I secretion outer membrane, TolC family protein [K12340]
BD65_1776: UDP-N-acetylglucosamine 2-epimerase [K01791; EC 5.1.3.14]
BD65_1775: nucleotide sugar dehydrogenase family protein [K02472; EC 1.1.1.336]
flgM (BD65_701): flagellar biosynthesis anti-sigma factor FlgM [K02398]
BD65_2885: UDP-N-acetylglucosamine 2-epimerase [K24258; EC 5.1.3.28]

The pathway described above: Two-component system - Yersinia ruckeri YRB
KEGG pathway yru02020
Class: Environmental Information Processing > Signal transduction
